Pathway: Monobactam biosynthesis - Actinomyces oris
KEGG pathway aos00261
Organism: Actinomyces oris (Prokaryotes > Bacteria > Actinomycetota > Actinomyces)
Derived from the reference map by orthology, which does not show that the pathway is active here.
Class: Metabolism > Biosynthesis of other secondary metabolites

[Reactions]
  L-Aspartate => 4-Phospho-L-aspartate. ATP + L-Aspartate <=> ADP + 4-Phospho-L-aspartate (R00480, EC 2.7.2.4). Catalysed by aspartate kinase: AXE84_04035.
  Sulfate => Adenylyl sulfate. ATP + Sulfate <=> Diphosphate + Adenylyl sulfate (R00529, EC 2.7.7.4). Catalysed by sulfate adenylyltransferase subunit 1: AXE84_09025; sulfate adenylyltransferase subunit 2: AXE84_09030.
  Pyruvate + L-Aspartate 4-semialdehyde => (2S,4S)-4-Hydroxy-2,3,4,5-tetrahydrodipicolinate. L-Aspartate 4-semialdehyde + Pyruvate <=> (2S,4S)-4-Hydroxy-2,3,4,5-tetrahydrodipicolinate + H2O (R10147, EC 4.3.3.7). Catalysed by 4-hydroxy-tetrahydrodipicolinate synthase: AXE84_00650, AXE84_09525.
  (2S,4S)-4-Hydroxy-2,3,4,5-tetrahydrodipicolinate => 2,3,4,5-Tetrahydrodipicolinate. 2,3,4,5-Tetrahydrodipicolinate + NAD+ + H2O <=> (2S,4S)-4-Hydroxy-2,3,4,5-tetrahydrodipicolinate + NADH + H+ (R04198, EC 1.17.1.8). Catalysed by 4-hydroxy-tetrahydrodipicolinate reductase: AXE84_09515.
  (2S,4S)-4-Hydroxy-2,3,4,5-tetrahydrodipicolinate => 2,3,4,5-Tetrahydrodipicolinate. 2,3,4,5-Tetrahydrodipicolinate + NADP+ + H2O <=> (2S,4S)-4-Hydroxy-2,3,4,5-tetrahydrodipicolinate + NADPH + H+ (R04199, EC 1.17.1.8). Catalysed by 4-hydroxy-tetrahydrodipicolinate reductase: AXE84_09515.

[Other genes on the map]
  AXE84_04030: aspartate-semialdehyde dehydrogenase [K00133; EC 1.2.1.11]
